Organism: Oryza sativa ssp. indica
Source: MapMan bin assignment (PLAZA 5.0)

Cytosolic triose-phosphate isomerase (2):
OsR498G0100173200.01 OsR498G0102309700.01

Cytosolic fructose-bisphosphate aldolase (5):
OsR498G1018229200.01 OsR498G0612917100.01 OsR498G0102538200.01 OsR498G0510801700.01 OsR498G0815090000.01

Cytosolic fructose-1,6-bisphosphatase (2):
OsR498G0102400900.01, OsR498G0510923200.01

Cytosolic phosphoglucose isomerase (2):
OsR498G0307138100.01, OsR498G0612027700.01

Cytosolic phosphoglucomutase (1):
OsR498G0306919300.01

Cytosolic UDP-glucose pyrophosphorylase (3):
OsR498G0100607700.01 OsR498G0202852400.01 OsR498G0917927700.01

Synthase (5):
OsR498G0815709500.01, OsR498G1119665600.01, OsR498G0203107300.01, OsR498G0613048800.01, OsR498G0102584400.01

Phosphatase (3):
OsR498G0100989200.01, OsR498G0202953100.01, OsR498G0509724700.01

MapMan bin: Carbohydrate metabolism > sucrose metabolism > biosynthesis
Identifier: 3.1.2
Parent bin: Carbohydrate metabolism > sucrose metabolism
Child terms with annotated genes: Carbohydrate metabolism > sucrose metabolism > biosynthesis > cytosolic triose-phosphate isomerase (2); Carbohydrate metabolism > sucrose metabolism > biosynthesis > cytosolic fructose-bisphosphate aldolase (5); Carbohydrate metabolism > sucrose metabolism > biosynthesis > cytosolic fructose-1,6-bisphosphatase (2); Carbohydrate metabolism > sucrose metabolism > biosynthesis > cytosolic phosphoglucose isomerase (2); Carbohydrate metabolism > sucrose metabolism > biosynthesis > cytosolic phosphoglucomutase (1); Carbohydrate metabolism > sucrose metabolism > biosynthesis > cytosolic UDP-glucose pyrophosphorylase (3); Carbohydrate metabolism > sucrose metabolism > biosynthesis > sucrose-phosphate synthase (5); Carbohydrate metabolism > sucrose metabolism > biosynthesis > sucrose-phosphate phosphatase (3)
